Organism: Rattus norvegicus (translated from human by orthology)

Regulation collected from pathway and interaction resources:
1. Phosphorylation at Ser71 by Cdk1 [SIGNOR; PMID 14718546]

Target: Lbr
Identifier: O08984
Protein name: Delta(14)-sterol reductase LBR